CTP biosynthesis via de novo pathway in Acidianus infernus

Class: Pyrimidine metabolism. Proteins placed by automatic annotation (unreviewed entries).

Sub-pathway: UDP from UMP (UMPK route)
Step 1 of 1: UMP kinase (EC 2.7.4.22). Genes: pyrH (D1867_01025, A0A6A9QCM8)
  UMP + ATP = UDP + ADP [RHEA:24400]

Sub-pathway: CTP from UDP
Step 2 of 2: CTP synthase (glutamine hydrolyzing) (EC 6.3.4.2). Genes: pyrG (D1867_05340, A0A6A9QL74)
  UTP + L-glutamine + ATP + H2O = CTP + L-glutamate + ADP + phosphate + 2 H(+) [RHEA:26426]
  L-glutamine + H2O = L-glutamate + NH4(+) [RHEA:15889]
  UTP + NH4(+) + ATP = CTP + ADP + phosphate + 2 H(+) [RHEA:16597]
